A KEGG organism pathway
Organism: Castellaniella defragrans (Prokaryotes > Bacteria > Betaproteobacteria > Castellaniella)
The steps and any description are KEGG's general ones. This genome's genes are matched to them by orthology.

Reactions
1D-myo-Inositol 3-phosphate => myo-Inositol. 1D-myo-Inositol 3-phosphate + H2O <=> myo-Inositol + Orthophosphate (R01187, EC 3.1.3.25). Catalysed by myo-inositol-1(or 4)-monophosphatase: BN940_04846, BN940_16631.
Inositol 1-phosphate => myo-Inositol. Inositol 1-phosphate + H2O <=> myo-Inositol + Orthophosphate (R01185, EC 3.1.3.25). Catalysed by myo-inositol-1(or 4)-monophosphatase: BN940_04846, BN940_16631.
3-Oxopropanoate => Acetyl-CoA. 3-Oxopropanoate + CoA + NAD+ <=> Acetyl-CoA + CO2 + NADH + H+ (R00705, EC 1.2.1.18, 1.2.1.27). Catalysed by malonate-semialdehyde dehydrogenase (acetylating) / methylmalonate-semialdehyde dehydrogenase: BN940_05516.
3-Oxopropanoate => Acetyl-CoA. 3-Oxopropanoate + CoA + NADP+ <=> Acetyl-CoA + CO2 + NADPH + H+ (R00706, EC 1.2.1.18). Catalysed by malonate-semialdehyde dehydrogenase (acetylating) / methylmalonate-semialdehyde dehydrogenase: BN940_05516.
Glycerone phosphate => D-Glyceraldehyde 3-phosphate. D-Glyceraldehyde 3-phosphate <=> Glycerone phosphate (R01015, EC 5.3.1.1). Catalysed by triosephosphate isomerase (TIM): BN940_13771.
myo-Inositol 4-phosphate => myo-Inositol. myo-Inositol 4-phosphate + H2O <=> myo-Inositol + Orthophosphate (R01186, EC 3.1.3.25). Catalysed by myo-inositol-1(or 4)-monophosphatase: BN940_04846, BN940_16631.

This pathway is Inositol phosphate metabolism - Castellaniella defragrans.
KEGG pathway cdn00562
Class: Metabolism > Carbohydrate metabolism
